A KEGG organism pathway
Organism: Mycobacterium malmoense (Prokaryotes > Bacteria > Actinomycetota > Mycobacterium)
Genes are placed on KEGG's reference pathway by orthology. The organism may not use every step.

[Reactions]
  cis-4-Hydroxy-D-proline => 1-Pyrroline-4-hydroxy-2-carboxylate. cis-4-Hydroxy-D-proline + Oxygen <=> 1-Pyrroline-4-hydroxy-2-carboxylate + Hydrogen peroxide (R04221, EC 1.4.3.3). Catalysed by D-amino-acid oxidase: K3U93_11445, K3U93_12940.
  D-Ornithine => 5-Amino-2-oxopentanoic acid. D-Ornithine + H2O + Oxygen <=> 5-Amino-2-oxopentanoic acid + Ammonia + Hydrogen peroxide (R02457, EC 1.4.3.3). Catalysed by D-amino-acid oxidase: K3U93_11445, K3U93_12940.
  D-Arginine => 5-Guanidino-2-oxopentanoate. D-Arginine + H2O + Oxygen <=> 5-Guanidino-2-oxopentanoate + Ammonia + Hydrogen peroxide (R02923, EC 1.4.3.3). Catalysed by D-amino-acid oxidase: K3U93_11445, K3U93_12940.
  L-Alanine <=> D-Alanine (R00401, EC 5.1.1.1). Catalysed by alanine racemase: alr (K3U93_04805).
  D-Alanine => D-Alanyl-D-alanine. ATP + 2 D-Alanine <=> ADP + Orthophosphate + D-Alanyl-D-alanine (R01150, EC 6.3.2.4). Catalysed by D-alanine-D-alanine ligase: K3U93_07655.
  D-Glutamine => D-Glutamate. D-Glutamine + H2O <=> D-Glutamate + Ammonia (R01579, EC 3.5.1.2). Catalysed by phosphoribosylformylglycinamidine synthase subunit PurQ / glutaminase: purQ (K3U93_21870).
  D-Glutamate => UDP-N-acetylmuramoyl-L-alanyl-D-glutamate. ATP + UDP-N-acetylmuramoyl-L-alanine + D-Glutamate <=> ADP + Orthophosphate + UDP-N-acetylmuramoyl-L-alanyl-D-glutamate (R02783, EC 6.3.2.9). Catalysed by UDP-N-acetylmuramoylalanine--D-glutamate ligase: murD (K3U93_14265).
  L-Glutamate <=> D-Glutamate (R00260, EC 5.1.1.3). Catalysed by glutamate racemase: murI (K3U93_17350).
  D-Proline => 1-Pyrroline-2-carboxylate. D-Proline + Oxygen <=> 1-Pyrroline-2-carboxylate + Hydrogen peroxide (R02894, EC 1.4.3.3). Catalysed by D-amino-acid oxidase: K3U93_11445, K3U93_12940.
  LL-2,6-Diaminoheptanedioate <=> meso-2,6-Diaminoheptanedioate (R02735, EC 5.1.1.7). Catalysed by diaminopimelate epimerase: dapF (K3U93_08835).
  meso-2,6-Diaminoheptanedioate => L-Lysine. meso-2,6-Diaminoheptanedioate <=> L-Lysine + CO2 (R00451, EC 4.1.1.20). Catalysed by diaminopimelate decarboxylase: lysA (K3U93_17585), lysA (K3U93_19370).

Name of this pathway: D-Amino acid metabolism - Mycobacterium malmoense
KEGG pathway mmam00470
Class: Metabolism > Metabolism of other amino acids
